AGORA2 Barnesiella intestinihominis ERR2221140: Valine, leucine, and isoleucine metabolism
Organism: Barnesiella intestinihominis ERR2221140
20 reactions and 10 genes.

1. (R)-2,3-Dihydroxy-3-methylpentanoate:NADP+ oxidoreductase (23DHMPO), EC 1.1.1.86
   (R)-2,3-Dihydroxy-3-methylpentanoate + NADP+ <=> (R)-3-Hydroxy-3-methyl-2-oxopentanoate + H+ + NADPH  (cytosol)
   Genes: ERR2221140.contigs.RAST.CDS.2671

2. (S)-2-Aceto-2-hydroxybutanoate isomerase (2AHBUTI), EC 1.1.1.86, 5.4.99.3
   (S)-2-Aceto-2-hydroxybutanoate <=> (R)-3-Hydroxy-3-methyl-2-oxopentanoate  (cytosol)
   Genes: ERR2221140.contigs.RAST.CDS.2671

3. dihydroxy-acid dehydratase (2,3-dihydroxy-3-methylbutanoate) (DHAD1), EC 4.2.1.9
   (R)-2,3-Dihydroxy-3-methylbutanoate => 3-methyl-2-oxobutanoate + H2O  (cytosol)
   Genes: ERR2221140.contigs.RAST.CDS.2675

4. 3-methyl-2-oxobutanoate synthase (3MOBS), EC 2.3.3.13, 4.1.3.12
   3-Carboxy-3-hydroxy-4-methylpentanoate + CoA + H+ <=> 3-methyl-2-oxobutanoate + Acetyl-CoA + H2O  (cytosol)
   Genes: ERR2221140.contigs.RAST.CDS.1770

5. Valine Transaminase (VALTA), EC 2.6.1.42, 2.6.1.6
   2-Oxoglutarate + L-valine <=> 3-methyl-2-oxobutanoate + L-glutamate  (cytosol)
   Genes: ERR2221140.contigs.RAST.CDS.2587

6. Isoleucine Transaminase (ILETA), EC 2.6.1.42
   2-Oxoglutarate + L-isoleucine <=> 3-methyl-2-oxopentanoate + L-glutamate  (cytosol)
   Genes: ERR2221140.contigs.RAST.CDS.2587

7. 2-oxoisovalerate dehydrogenase (acylating; 3-methyl-2-oxopentanoate) (OIVD3), EC 1.2.1.25
   3-methyl-2-oxopentanoate + CoA + NAD+ => 2-methylbutanoyl-CoA(4-) + CO2 + NADH  (cytosol)

8. Leucine Transaminase (LEUTA), EC 2.6.1.42, 2.6.1.6, 2.6.1.67
   2-Oxoglutarate + L-leucine <=> 4-methyl-2-oxopentanoate + L-glutamate  (cytosol)
   Genes: ERR2221140.contigs.RAST.CDS.2587

9. 2-oxoisovalerate dehydrogenase (acylating; 4-methyl-2-oxopentaoate) (OIVD1r), EC 1.2.1.25
   4-methyl-2-oxopentanoate + CoA + NAD+ <=> CO2 + Isovaleryl-CoA + NADH  (cytosol)

10. Dihydroxy-acid dehydratase (2,3-dihydroxy-3-methylpentanoate) (DHAD2), EC 4.2.1.9
   (R)-2,3-Dihydroxy-3-methylpentanoate => 3-methyl-2-oxopentanoate + H2O  (cytosol)
   Genes: ERR2221140.contigs.RAST.CDS.2675

11. 3-isopropylmalate dehydrogenase (EC 1.1.1.85) (IPMDr)
   3-Carboxy-2-hydroxy-4-methylpentanoate + NAD+ <=> 3-Carboxy-4-methyl-2-oxopentanoate + H+ + NADH  (cytosol)
   Genes: ERR2221140.contigs.RAST.CDS.1774

12. 3-isopropylmalate dehydratase (IPPMIa), EC 4.2.1.33
   3-Carboxy-2-hydroxy-4-methylpentanoate <=> 2-Isopropylmaleate + H2O  (cytosol)
   Genes: ERR2221140.contigs.RAST.CDS.1772 or ERR2221140.contigs.RAST.CDS.1771 or (ERR2221140.contigs.RAST.CDS.1772 and ERR2221140.contigs.RAST.CDS.1771)

13. 2-isopropylmalate hydratase (IPPMIb), EC 4.2.1.33
   2-Isopropylmaleate + H2O <=> 3-Carboxy-3-hydroxy-4-methylpentanoate  (cytosol)
   Genes: ERR2221140.contigs.RAST.CDS.1772 or ERR2221140.contigs.RAST.CDS.1771 or (ERR2221140.contigs.RAST.CDS.1772 and ERR2221140.contigs.RAST.CDS.1771)

14. ketol-acid reductoisomerase (2,3-dihydroxy-3-methylbutanoate) (KARA1), EC 1.1.1.86
   (R)-2,3-Dihydroxy-3-methylbutanoate + NADP+ <=> (S)-2-Acetolactate + H+ + NADPH  (cytosol)
   Genes: ERR2221140.contigs.RAST.CDS.2671

15. 2-Acetolactate pyruvate-lyase (carboxylating) (ACLS_b), EC 2.2.1.6
   (S)-2-Acetolactate + Thiamine diphosphate <=> Hydroxy ethyl Thiamin diphosphate + Pyruvate  (cytosol)
   Genes: ERR2221140.contigs.RAST.CDS.2673 and ERR2221140.contigs.RAST.CDS.2674

16. (S)-2-Aceto-2-hydroxybutanoate pyruvate-lyase (carboxylating) (ACHBPL), EC 2.2.1.6
   2-Oxobutanoate + Hydroxy ethyl Thiamin diphosphate <=> (S)-2-Aceto-2-hydroxybutanoate + Thiamine diphosphate  (cytosol)
   Genes: ERR2221140.contigs.RAST.CDS.2674 and ERR2221140.contigs.RAST.CDS.2673

17. pyruvatethiamin diphosphate acetaldehydetransferase (ACLS_a), EC 2.2.1.6
   H+ + Pyruvate + Thiamine diphosphate => CO2 + Hydroxy ethyl Thiamin diphosphate  (cytosol)
   Genes: ERR2221140.contigs.RAST.CDS.2674 and ERR2221140.contigs.RAST.CDS.2673

18. (S)-2-Acetolactate isomerase (ALACI), EC 5.4.99.3, 1.1.1.86
   (S)-2-Acetolactate <=> 2-Oxo-3-hydroxyisovalerate  (cytosol)
   Genes: ERR2221140.contigs.RAST.CDS.2671

19. ketol-acid reductoisomerase (2,3-dihydroxy-3-methylbutanoate) (KARA3), EC 1.1.1.86
   (R)-2,3-Dihydroxy-3-methylbutanoate + NADP+ <=> 2-Oxo-3-hydroxyisovalerate + H+ + NADPH  (cytosol)
   Genes: ERR2221140.contigs.RAST.CDS.2671

20. Methylmalonyl Coenzyme A Decarboxylase (MMCD), EC 4.1.1.9
   H+ + (S)-methylmalonyl-CoA(5-) => CO2 + Propanoyl-CoA  (cytosol)
   Genes: ERR2221140.contigs.RAST.CDS.2004

Genes: ERR2221140.contigs.RAST.CDS.2671, ERR2221140.contigs.RAST.CDS.1770, ERR2221140.contigs.RAST.CDS.2674, ERR2221140.contigs.RAST.CDS.2673, ERR2221140.contigs.RAST.CDS.2675, ERR2221140.contigs.RAST.CDS.2587, ERR2221140.contigs.RAST.CDS.1774, ERR2221140.contigs.RAST.CDS.1772, ERR2221140.contigs.RAST.CDS.1771, ERR2221140.contigs.RAST.CDS.2004